Organism: Actinocrinis puniceicyclus. Proteins placed by automatic annotation (unreviewed entries).

Sub-pathway: 2,5-dioxopentanoate from D-glucarate
Step 2 of 2: 5-dehydro-4-deoxyglucarate dehydratase (EC 4.2.1.41). Genes: KGA66_06660 (A0A8J7WNL2)
  5-dehydro-4-deoxy-D-glucarate + H(+) = 2,5-dioxopentanoate + CO2 + H2O [RHEA:24608]

Pathway: D-glucarate degradation (carbohydrate acid metabolism) in Actinocrinis puniceicyclus.
